L-methionine biosynthesis via salvage pathway in Alkalicaulis satelles

Class: Amino-acid biosynthesis. Proteins placed by automatic annotation (unreviewed entries).

Sub-pathway: S-methyl-5-thio-alpha-D-ribose 1-phosphate from S-methyl-5'-thioadenosine (phosphorylase route)
Step 1 of 1: S-methyl-5'-thioadenosine phosphorylase (EC 2.4.2.28). Genes: mtnP (F1654_11250, A0A5M6ZJI1)
  S-methyl-5'-thioadenosine + phosphate = 5-(methylsulfanyl)-alpha-D-ribose 1-phosphate + adenine [RHEA:11852]
